Organism: Massilia polaris. Proteins placed by automatic annotation (unreviewed entries).

Sub-pathway: 2-hydroxy-3-oxobutyl phosphate from D-ribulose 5-phosphate
Step 1 of 1: 3,4-dihydroxy-2-butanone-4-phosphate synthase (EC 4.1.99.12). Genes: ribB (HHL21_14285, A0A848HSH6)
  D-ribulose 5-phosphate = (2S)-2-hydroxy-3-oxobutyl phosphate + formate + H(+) [RHEA:18457]

Sub-pathway: 5-amino-6-(D-ribitylamino)uracil from GTP
Step 1 of 4: GTP cyclohydrolase II (EC 3.5.4.25). Genes: ribA (HHL21_00775, A0A848HCV9)
  GTP + 4 H2O = 2,5-diamino-6-hydroxy-4-(5-phosphoribosylamino)-pyrimidine + formate + 2 phosphate + 3 H(+) [RHEA:23704]
Step 2 of 4: diaminohydroxyphosphoribosylaminopyrimidine deaminase (EC 3.5.4.26); 5-amino-6-(5-phosphoribosylamino)uracil reductase (EC 1.1.1.193). Genes: ribD (HHL21_14270, A0A848HQ06)
  2,5-diamino-6-hydroxy-4-(5-phosphoribosylamino)-pyrimidine + H2O + H(+) = 5-amino-6-(5-phospho-D-ribosylamino)uracil + NH4(+) [RHEA:21868]
  5-amino-6-(5-phospho-D-ribitylamino)uracil + NADP(+) = 5-amino-6-(5-phospho-D-ribosylamino)uracil + NADPH + H(+) [RHEA:17845]

Sub-pathway: riboflavin from 2-hydroxy-3-oxobutyl phosphate and 5-amino-6-(D-ribitylamino)uracil
Step 1 of 2: 6,7-dimethyl-8-ribityllumazine synthase (EC 2.5.1.78). Genes: ribH (HHL21_14290, A0A848HLX5)
  (2S)-2-hydroxy-3-oxobutyl phosphate + 5-amino-6-(D-ribitylamino)uracil = 6,7-dimethyl-8-(1-D-ribityl)lumazine + phosphate + 2 H2O + H(+) [RHEA:26152]

Pathway: riboflavin biosynthesis (cofactor biosynthesis) in Massilia polaris.
